GH9B7
Organism: Arabidopsis thaliana

Receptors in cell-cell communication lists:
- AT1G55260: listed by PlantPhoneDB; from STRING
- RABA4a: listed by PlantPhoneDB; from STRING